Lipoprotein biosynthesis (signal peptide cleavage) in Actinocrinis puniceicyclus

Class: Protein modification. Proteins placed by automatic annotation (unreviewed entries).

Other members. Genes: lspA (KGA66_21115, A0A8J7WSY0)
